Glycolysis in Phytohabitans flavus NBRC 107702

Genome GCF_011764545.1 (Actinomycetota); 11 of 18 orthologous groups present.

- Pgi, Glucose-6-phosphate isomerase (COG0166; EC 5.3.1.9): Pflav_RS23455 (WP_232071810.1, 537 aa), Pflav_RS38885 (WP_173041570.1, 548 aa)
- PfkA, 6-phosphofructokinase, ATP- or PPi-dependent (COG0205; EC 2.7.1.11;EC 2.7.1.90): Pflav_RS38705 (WP_173041541.1, 438 aa)
- RbsK, 6-phosphofructokinase, ribokinase family (COG0524; EC 2.7.1.11): Pflav_RS02510 (WP_197937846.1, 308 aa), Pflav_RS10070 (WP_173035632.1, 324 aa), Pflav_RS14540 (WP_173036652.1, 329 aa), Pflav_RS20765 (WP_173037631.1, 293 aa), Pflav_RS24520 (WP_173038528.1, 291 aa), Pflav_RS25130 (WP_173038717.1, 324 aa), Pflav_RS25380 (WP_197938740.1, 314 aa), Pflav_RS28830 (WP_173039695.1, 364 aa), Pflav_RS36410 (WP_173041202.1, 302 aa), Pflav_RS39855 (WP_173041708.1, 299 aa), Pflav_RS41665 (WP_173042937.1, 289 aa), Pflav_RS45290 (WP_232071277.1, 206 aa)
- Fba, Fructose bisphosphate aldolase, class II (COG0191; EC 4.1.2.13): Pflav_RS32540 (WP_173040614.1, 341 aa)
- FbaB, Fructose bisphosphate aldolase, class IA (COG1830; EC 4.1.2.13): Pflav_RS02515 (WP_173033428.1, 287 aa), Pflav_RS13830 (WP_173036531.1, 268 aa), Pflav_RS28360 (WP_173039577.1, 274 aa)
- TpiA, Triosephosphate isomerase (COG0149; EC 5.3.1.1): Pflav_RS23490 (WP_173038235.1, 266 aa)
- GapA, Glyceraldehyde-3-phosphate dehydrogenase (COG0057; EC 1.2.1.12): Pflav_RS06820 (WP_173034587.1, 336 aa), Pflav_RS23500 (WP_173038237.1, 334 aa)
- Pgk, 3-phosphoglycerate kinase (COG0126; EC 2.7.2.3): Pflav_RS23495 (WP_173038236.1, 395 aa)
- GpmA, Phosphoglycerate mutase, BPG-dependent (COG0588; EC 5.4.2.11): Pflav_RS31085 (WP_173040335.1, 249 aa)
- Eno, Enolase (COG0148; EC 4.2.1.11): Pflav_RS44330 (WP_173042875.1, 429 aa)
- PykF, Pyruvate kinase (COG0469; EC 2.7.1.40): Pflav_RS01800 (WP_173033213.1, 484 aa)
Not found in this genome: Glk (COG0837), Hxk (COG5026), OxdD (COG2140), Pfk2 (COG4809), Fba1 (COG3588), GpmI (COG0696), ApgM (COG3635)
